Organism: Pseudomonas brassicacearum. Proteins placed by automatic annotation (unreviewed entries).

Sub-pathway: XMP from xanthine
Step 1 of 1: xanthine phosphoribosyltransferase (EC 2.4.2.22). Genes: xpt (BK659_16540, A0A423H4M5), xpt (BK660_20005, A0A423I178)
  XMP + diphosphate = xanthine + 5-phospho-alpha-D-ribose 1-diphosphate [RHEA:10800]

Pathway: XMP biosynthesis via salvage pathway (purine metabolism) in Pseudomonas brassicacearum.
